Reactions with no subsystem in Penicillium freii (part 1 of 6)
Subsystem of Pfreii (Penicillium-GEMs), a genome-scale metabolic model of Penicillium freii. It holds 1159 reactions and 901 genes.

1. no name ENZRXN0-7734
   dGMP + H2O => phosphate (Pi_CCO-PERI-BAC) + 2'-deoxyguanosine
   Genes: KUM62307.1 or KUM62308.1

2. no name ENZRXN0-7743
   fructose 1,6-bisphosphate + H2O => phosphate (Pi_CCO-CYTOSOL) + beta-D-fructofuranose 6-phosphate
   Genes: KUM66277.1

3. alpha-D-glucose 6-phosphate ketol-isomerase
   alpha-D-glucose 6-phosphate <=> beta-D-fructofuranose 6-phosphate
   Genes: KUM59505.1

4. D-mannose-6-phosphate aldose-ketose-isomerase
   beta-D-fructofuranose 6-phosphate <=> alpha-D-mannopyranose 6-phosphate
   Genes: KUM55772.1

5. D-mannose 6-phosphate 1,6-phosphomutase
   alpha-D-mannose 1-phosphate <=> alpha-D-mannopyranose 6-phosphate
   Genes: KUM60752.1

6. no name ENZRXN-22046
   alpha-D-mannopyranose 6-phosphate <=> beta-D-mannopyranose 6-phosphate
   Genes: KUM57640.1

7. glucosamine-fructose-6-phosphate aminotransferase
   beta-D-fructofuranose 6-phosphate + L-glutamine (GLN_CCO-CYTOSOL) => alpha-D-glucosamine 6-phosphate + L-glutamate (GLT_CCO-CYTOSOL)
   Genes: KUM57805.1

8. acetyl-CoA:D-glucosamine-6-phosphate N-acetyltransferase
   alpha-D-glucosamine 6-phosphate + acetyl-CoA <=> N-acetyl-D-mannosamine 6-phosphate + CoA
   Genes: KUM66451.1

9. N-acetyl-D-glucosamine 1-phosphate 1,6-phosphomutase
   N-acetyl-alpha-D-glucosamine 1-phosphate <=> N-acetyl-D-mannosamine 6-phosphate
   Genes: KUM61004.1

10. N-acetyl-D-glucosamine-6-phosphate amidohydrolase
   N-acetyl-D-mannosamine 6-phosphate + H2O => alpha-D-glucosamine 6-phosphate + acetate
   Genes: KUM58744.1

11. no name ENZRXN-24729
   ethyl acetate + H2O <=> ethanol + H+ (PROTON_CCO-CYTOSOL) + acetate
   Genes: KUM58551.1

12. no name CITLY-ENZRXN
   citrate (CIT_CCO-CYTOSOL) <=> acetate + oxaloacetate (OXALACETIC_ACID_CCO-CYTOSOL)

13. acetate:CoA ligase (AMP-forming)
   ATP (ATP_CCO-CYTOSOL) + CoA + acetate => acetyl-CoA + diphosphate + AMP
   Genes: KUM63705.1

14. no name ENZRXN66-5767
   a [histone]-L-lysine + acetyl-CoA <=> a [histone]-N6-acetyl-L-lysine + H+ (PROTON_CCO-CYTOSOL) + CoA
   Genes: KUM58644.1 or KUM61796.1

15. no name _3.5.1.98-RXN
   a [histone]-N6-acetyl-L-lysine + H2O <=> a [histone]-L-lysine + acetate
   Genes: KUM59810.1 or KUM63848.1 or KUM66599.1

16. no name ACETYLSPERMIDINE-DEACETYLASE-RXN
   H2O + N8-acetylspermidine <=> acetate + spermidine
   Genes: KUM56123.1

17. no name _3.1.1.69-RXN
   H2O + a 6-(N-acetyl-D-glucosaminyl)-1-phosphatidyl-1D-myo-inositol <=> 6-(alpha-D-glucosaminyl)-1-phosphatidyl-1D-myo-inositol + acetate
   Genes: KUM62996.1

18. acetate mitochondrial membrane diffusion
   acetate <=> acetate mitochondrial
   Genes: unknown gene

19. acetate:CoA ligase (AMP-forming)
   acetate mitochondrial + ATP (ATP_CCO-MIT-LUM) + CoA => diphosphate + acetyl-CoA + AMP
   Genes: KUM63705.1

20. acetyl-CoA hydrolase
   acetyl-CoA + Water mitochondrion => acetate mitochondrial + CoA
   Genes: KUM59481.1

21. acetyl-CoA:2-oxoglutarate C-acetyltransferase (thioester-hydrolysing, carboxymethyl forming)
   Water mitochondrion + 2-oxoglutarate + acetyl-CoA => CoA + (2R)-homocitrate
   Genes: KUM64125.1 or KUM64128.1

22. no name ENZRXN-22934
   spermidine + an [eIF5A-precursor]-lysine <=> an [eIF5A-precursor]-deoxyhypusine + H+ (PROTON_CCO-CYTOSOL) + propane-1,3-diamine
   Genes: KUM59368.1

23. no name ENZRXN-14895
   a reduced electron acceptor + oxygen (OXYGEN-MOLECULE_CCO-CYTOSOL) + an [eIF5A-precursor]-deoxyhypusine => an oxidized electron acceptor + an [eIF5A]-hypusine + H2O
   Genes: KUM56965.1

24. no name ENZRXN-14651
   an oxidized electron acceptor + keto-L-sorbose => L-sorbosone + a reduced electron acceptor
   Genes: KUM62356.1

25. no name ENZRXN-19417
   a reduced electron acceptor + GTP + S-adenosyl-L-methionine => an oxidized electron acceptor + (8S)-3',8-cyclo-7,8-dihydroguanosine 5'-triphosphate + 5'-deoxyadenosine + H+ (PROTON_CCO-CYTOSOL) + L-methionine (MET_CCO-CYTOSOL)
   Genes: KUM58256.1

26. no name HYDROPEROXIDI-ENZRXN
   a reduced electron acceptor + hydrogen peroxide <=> an oxidized electron acceptor + 2 H2O
   Genes: KUM59701.1

27. no name SORBOSE-DEHYDROGENASE-RXN
   an oxidized electron acceptor + keto-L-sorbose <=> 5-dehydro-D-fructose + a reduced electron acceptor
   Genes: KUM57267.1

28. no name SORBOSE-5-DEHYDROGENASE-NADP+-RXN
   NADP+ + keto-L-sorbose <=> H+ (PROTON_CCO-CYTOSOL) + NADPH + 5-dehydro-D-fructose
   Genes: KUM61280.1

29. no name ENZRXN-18097
   H+ (PROTON_CCO-CYTOSOL) + a monoamine + H2O + oxygen (OXYGEN-MOLECULE_CCO-CYTOSOL) => an aldehyde + a primary amine + hydrogen peroxide
   Genes: KUM66528.1

30. no name ENZRXN66-2201
   an aldehyde + H2O + NAD+ => NADH + a carboxylate + 2 H+ (PROTON_CCO-CYTOSOL)
   Genes: KUM56249.1 or KUM58137.1 or KUM61082.1 or KUM62592.1 or KUM66761.1

31. no name ACYL-LYSINE-DEACYLASE-RXN
   an N6acyl-L-lysine + H2O <=> a carboxylate + L-lysine (LYS_CCO-CYTOSOL)
   Genes: KUM59549.1

32. no name ENZRXN0-6314
   H2O + an acyl phosphate <=> a carboxylate + H+ (PROTON_CCO-CYTOSOL) + phosphate (Pi_CCO-CYTOSOL)
   Genes: KUM64828.1

33. no name ENZRXN-11906
   2 H2O + a nitrile <=> a carboxylate + ammonium (AMMONIUM_CCO-CYTOSOL)
   Genes: KUM62550.1

34. no name GLUTAMINYL-PEPTIDE-CYCLOTRANSFERASE-RXN
   a peptide with N-terminal L-glutamine <=> ammonium (AMMONIUM_CCO-CYTOSOL) + a peptide with N-terminal 5-oxo-L-proline
   Genes: KUM65082.1

35. no name AMIDASE-RXN
   H2O + a monocarboxylic acid amide <=> ammonium (AMMONIUM_CCO-CYTOSOL) + a monocarboxylate
   Genes: KUM58087.1 or KUM60815.1 or KUM61380.1 or KUM62181.1 or KUM65090.1 or KUM66888.1

36. no name RXN-9771
   H+ (PROTON_CCO-CYTOSOL) + 2-iminosuccinate + H2O <=> ammonium (AMMONIUM_CCO-CYTOSOL) + oxaloacetate (OXALACETIC_ACID_CCO-CYTOSOL)

37. no name ENZRXN-15477
   an N-carbamoyl-L-amino acid + 2 H+ (PROTON_CCO-CYTOSOL) + H2O <=> CO2 + an L-amino acid + ammonium (AMMONIUM_CCO-CYTOSOL)
   Genes: KUM56004.1 or KUM63704.1

38. no name _3.5.5.5-RXN
   2 H2O + 4-chlorophenylacetonitrile <=> 4-chlorophenylacetate + ammonium (AMMONIUM_CCO-CYTOSOL)
   Genes: KUM61527.1

39. no name ENZRXN-15476
   2 H+ (PROTON_CCO-CYTOSOL) + H2O + an N-carbamoyl D-amino acid <=> a D-amino acid + ammonium (AMMONIUM_CCO-CYTOSOL) + CO2
   Genes: KUM60666.1

40. no name OMEGA-AMIDASE-RXN
   H2O + a monoamide of a dicarboxylate <=> a dicarboxylate + ammonium (AMMONIUM_CCO-CYTOSOL)
   Genes: KUM65321.1

41. no name ENZRXN-21364
   5-fluorocytosine + H+ (PROTON_CCO-CYTOSOL) + H2O <=> 5-fluorouracil + ammonium (AMMONIUM_CCO-CYTOSOL)
   Genes: KUM62419.1

42. no name BLASTICIDIN-S-DEAMINASE-RXN
   blasticidin S + H2O + H+ (PROTON_CCO-CYTOSOL) <=> ammonium (AMMONIUM_CCO-CYTOSOL) + deaminohydroxyblasticidin S
   Genes: KUM64786.1

43. no name ENZRXN-15924
   oxygen (OXYGEN-MOLECULE_CCO-CYTOSOL) + H2O + a D-amino acid => hydrogen peroxide + a 2-oxo carboxylate + ammonium (AMMONIUM_CCO-CYTOSOL)
   Genes: KUM62760.1

44. no name ENZRXN-19500
   H+ (PROTON_CCO-CYTOSOL) + a 2-oxo carboxylate <=> an aldehyde + CO2
   Genes: KUM59537.1

45. no name ENZRXN-21760
   NAD+ + a primary alcohol <=> H+ (PROTON_CCO-CYTOSOL) + an aldehyde + NADH
   Genes: KUM58138.1

46. malate dehydrogenation
   (S)-malate (MAL_CCO-CYTOSOL) + NAD+ <=> NADH + oxaloacetate (OXALACETIC_ACID_CCO-CYTOSOL) + H+ (PROTON_CCO-CYTOSOL)
   Genes: KUM56926.1 or KUM59089.1

47. oxaloacetate mitochondrial permease
   oxaloacetate (OXALACETIC_ACID_CCO-CYTOSOL) <=> oxaloacetate (OXALACETIC_ACID_CCO-MIT-LUM)
   Genes: KUM63673.1

48. malate dehydrogenation
   NAD+ + (S)-malate (MAL_CCO-MIT-LUM) <=> oxaloacetate (OXALACETIC_ACID_CCO-MIT-LUM) + H+ (PROTON_CCO-MIT-LUM) + NADH
   Genes: KUM56926.1 or KUM59089.1

49. no name ENZRXN-841
   carbamoyl phosphate + L-ornithine (L-ORNITHINE_CCO-MIT-LUM) <=> phosphate (Pi_CCO-MIT-LUM) + H+ (PROTON_CCO-MIT-LUM) + L-citrulline (L-CITRULLINE_CCO-MIT-LUM)
   Genes: KUM65365.1

50. no name ENZRXN-20496
   L-citrulline (L-CITRULLINE_CCO-MIT-LUM) => L-citrulline (L-CITRULLINE_CCO-CYTOSOL)
   Genes: KUM57505.1 or KUM59457.1 or KUM60258.1 or KUM61178.1

51. no name ENZRXN-841
   carbamoyl phosphate + L-ornithine (L-ORNITHINE_CCO-CYTOSOL) <=> L-citrulline (L-CITRULLINE_CCO-CYTOSOL) + H+ (PROTON_CCO-CYTOSOL) + phosphate (Pi_CCO-CYTOSOL)
   Genes: KUM65365.1

52. no name ENZRXN-23445
   a secondary alcohol + NAD+ <=> H+ (PROTON_CCO-CYTOSOL) + a ketone + NADH
   Genes: KUM58138.1 or KUM61772.1 or KUM64518.1

53. no name RXN-12826
   H2O + a 5'-(N7-methyl 5'-triphosphoguanosine)-(purine-ribonucleotide)-[mRNA] <=> N7-methylguanosine 5'-phosphate + a 5'-diphospho-purine-[mRNA] + 2 H+ (PROTON_CCO-CYTOSOL)
   Genes: KUM57904.1

54. no name _3.5.2.16-RXN
   H2O + maleimide <=> maleamate + H+ (PROTON_CCO-CYTOSOL)
   Genes: KUM57660.1 or KUM65707.1

55. no name ENZRXN-23297
   a [glycerolipid]-gamma-linolenate + oxygen (OXYGEN-MOLECULE_CCO-CYTOSOL) + 2 a ferrocytochrome b5 + 2 H+ (PROTON_CCO-CYTOSOL) => a [glycerolipid]-stearidonate + 2 a ferricytochrome b5 + 2 H2O
   Genes: KUM62642.1

56. no name ENZRXN66-2556
   NADH + a ferricytochrome b5 <=> a ferrocytochrome b5 + H+ (PROTON_CCO-CYTOSOL) + NAD+
   Genes: KUM56000.1 or KUM60936.1

57. no name ENZRXN-23568
   a (4E)-sphing-4-enine ceramide + oxygen (OXYGEN-MOLECULE_CCO-CYTOSOL) + 2 H+ (PROTON_CCO-CYTOSOL) + 2 a ferrocytochrome b5 => 2 H2O + 2 a ferricytochrome b5 + a (4E,8E)-sphinga-4,8-dienine ceramide
   Genes: KUM62369.1 or KUM63536.1

58. no name ENZRXN-23572
   S-adenosyl-L-methionine + a (4E,8E)-sphinga-4,8-dienine ceramide => a 9-methyl-(4E,8E)-sphinga-4,8-dienine ceramide + H+ (PROTON_CCO-CYTOSOL) + S-adenosyl-L-homocysteine
   Genes: KUM61282.1 or KUM62149.1

59. no name ENZRXN-24036
   [protein]-Nomega-methyl-L-arginine + S-adenosyl-L-methionine <=> S-adenosyl-L-homocysteine + [protein]-Nomega,Nomega-dimethyl-L-arginine + H+ (PROTON_CCO-CYTOSOL)
   Genes: KUM65045.1

60. no name ENZRXN-24039
   [protein]-Nomega-methyl-L-arginine + S-adenosyl-L-methionine <=> [protein]-Nomega,N'omega-dimethyl-L-arginine + S-adenosyl-L-homocysteine + H+ (PROTON_CCO-CYTOSOL)
   Genes: KUM66677.1

61. no name ENZRXN-24034
   S-adenosyl-L-methionine + a [protein]-L-arginine <=> H+ (PROTON_CCO-CYTOSOL) + S-adenosyl-L-homocysteine + [protein]-N5-methyl-L-arginine
   Genes: KUM60913.1

62. no name _2.7.11.25-RXN
   a [MAP kinase kinase]-(L-serine/L-threonine) + ATP (ATP_CCO-CYTOSOL) <=> ADP (ADP_CCO-CYTOSOL) + a [MAP kinase kinase] (L-serine/L-threonine) phosphate + H+ (PROTON_CCO-CYTOSOL)
   Genes: KUM63999.1

63. no name ENZRXN-17602
   NAD(P)+ + xylitol <=> H+ (PROTON_CCO-CYTOSOL) + NAD(P)H + aldehydo-D-xylose
   Genes: KUM64025.1

64. no name RXN-13926
   NAD(P)+ + a 3beta-hydroxy-4alpha-carboxysteroid <=> a 3-oxosteroid + CO2 + NAD(P)H
   Genes: KUM64257.1

65. no name RXN-13686
   NADP+ + a 3beta-hydroxysteroid <=> NADPH + a 3-oxosteroid + H+ (PROTON_CCO-CYTOSOL)
   Genes: KUM66273.1

66. no name ENZRXN-25018
   H+ (PROTON_CCO-CYTOSOL) + oxygen (OXYGEN-MOLECULE_CCO-CYTOSOL) + NADPH + tigecycline => NADP+ + H2O + 11-hydroxytigecycline
   Genes: KUM55849.1

67. no name ENZRXN0-6211
   H2O + dTTP <=> H+ (PROTON_CCO-CYTOSOL) + diphosphate + dTMP
   Genes: KUM62837.1 or KUM64884.1

68. no name ENZRXN-5541
   2 H+ (PROTON_CCO-CYTOSOL) + an oxidized electron-transfer flavoprotein + glutaryl-CoA <=> crotonyl-CoA + a reduced electron-transfer flavoprotein + CO2
   Genes: KUM61312.1

69. no name ENZRXN66-963
   a ubiquinone + a reduced electron-transfer flavoprotein <=> an ubiquinol + H+ (PROTON_CCO-CYTOSOL) + an oxidized electron-transfer flavoprotein
   Genes: KUM56502.1

70. no name PROPANEDIOL-PHOSPHATE-DEHYDROGENASE-RXN
   NAD+ + 1,2-propanediol 1-phosphate <=> H+ (PROTON_CCO-CYTOSOL) + NADH + hydroxyacetone phosphate
   Genes: KUM65925.1

71. no name ENZRXN-16070
   ATP (ATP_CCO-CYTOSOL) + H2O + Ca2+ (CA+2_CCO-CYTOSOL) <=> H+ (PROTON_CCO-CYTOSOL) + phosphate (Pi_CCO-CYTOSOL) + Ca2+ (CA+2_CCO-GOLGI-LUM) + ADP (ADP_CCO-CYTOSOL)
   Genes: KUM55687.1 or KUM56951.1 or KUM63929.1

72. no name ENZRXN-25248
   H+ (PROTON_CCO-CYTOSOL) + oxygen (OXYGEN-MOLECULE_CCO-CYTOSOL) + NADPH + an aliphatic glucosinolate => an omega-(methylsulfinyl)-alkyl-glucosinolate + H2O + NADP+
   Genes: KUM56406.1 or KUM66401.1

73. no name ENZRXN0-6578
   sn-glycerol 3-phosphate + NADP+ <=> NADPH + L-glyceraldehyde 3-phosphate + H+ (PROTON_CCO-CYTOSOL)
   Genes: KUM61533.1

74. no name RXN-14535
   a 1-alkanal + NADP+ <=> an alk-2-enal + H+ (PROTON_CCO-CYTOSOL) + NADPH
   Genes: KUM55524.1 or KUM65458.1

75. no name ENZRXN-18181
   NAD(P)+ + a 1-alkanal <=> NAD(P)H + H+ (PROTON_CCO-CYTOSOL) + an alk-2-enal
   Genes: KUM55524.1 or KUM65458.1

76. no name ENZRXN-19304
   NAD(P)+ + a 5,6-dihydrouracil20 in tRNA <=> H+ (PROTON_CCO-CYTOSOL) + a uracil20 in tRNA + NAD(P)H
   Genes: KUM66355.1

77. no name ENZRXN-19303
   NAD(P)+ + a 5,6-dihydrouracil16 in tRNA <=> NAD(P)H + a uracil16 in tRNA + H+ (PROTON_CCO-CYTOSOL)
   Genes: KUM59867.1

78. no name ALDEHYDE-REDUCTASE-RXN
   NAD(P)+ + a sugar alcohol <=> NAD(P)H + H+ (PROTON_CCO-CYTOSOL) + an aldose
   Genes: KUM56291.1 or KUM56941.1 or KUM64104.1 or KUM65873.1 or KUM66257.1

79. no name ENZRXN-19305
   NAD(P)+ + a 5,6-dihydrouracil47 in tRNA <=> H+ (PROTON_CCO-CYTOSOL) + a uracil47 in tRNA + NAD(P)H
   Genes: KUM65391.1

80. no name ENZRXN-19302
   NAD(P)+ + a 5,6-dihydrouracil17 in tRNA <=> a uracil17 in tRNA + NAD(P)H + H+ (PROTON_CCO-CYTOSOL)
   Genes: KUM59867.1

81. no name ENZRXN66-6057
   NAD(P)+ + 3beta-hydroxy-4beta-methyl-5alpha-cholest-7-ene-4alpha-carboxylate <=> 4alpha-methyl-5alpha-cholest-7-en-3-one + CO2 + NAD(P)H
   Genes: KUM64257.1

82. no name ENZRXN-802
   NAD(P)H + 2 nitric oxide + 2 oxygen (OXYGEN-MOLECULE_CCO-CYTOSOL) => 2 nitrate (NITRATE_CCO-CYTOSOL) + NAD(P)+ + H+ (PROTON_CCO-CYTOSOL)
   Genes: KUM56351.1 or KUM61335.1

83. nitrate permease
   nitrate (NITRATE_CCO-EXTRACELLULAR) <=> nitrate (NITRATE_CCO-CYTOSOL)
   Genes: KUM64465.1

84. no name ENZRXN-18496
   a [protein]-N6-D-psicosyl-L-lysine + ATP (ATP_CCO-CYTOSOL) <=> ADP (ADP_CCO-CYTOSOL) + a [protein]-N6-(O3)-phospho-D-psicosyl-L-lysine + H+ (PROTON_CCO-CYTOSOL)
   Genes: KUM63332.1

85. no name ENZRXN-21879
   (2S,5S)-hexanediol + 2 NADP+ <=> 2 H+ (PROTON_CCO-CYTOSOL) + 2 NADPH + 2,5-hexanedione
   Genes: KUM58235.1 or KUM58912.1 or KUM60860.1

86. no name ENZRXN-24360
   heptanoyl-CoA (CPD-14432_CCO-CYTOSOL) + 5 malonyl-CoA + 5 (R)-methylmalonyl-CoA + 22 NADPH + 32 H+ (PROTON_CCO-CYTOSOL) <=> 10 CoA + 10 CO2 + C32-mycoketide CoA + 22 NADP+ + 11 H2O
   Genes: KUM58043.1

87. no name RXN-18031
   carbonic acid <=> hydrogencarbonate + H+ (PROTON_CCO-CYTOSOL)

88. no name ENZRXN-20077
   cyanate + 3 H+ (PROTON_CCO-CYTOSOL) + hydrogencarbonate => 2 CO2 + ammonium (AMMONIUM_CCO-CYTOSOL)
   Genes: KUM57981.1

89. no name ENZRXN-21733
   NADH + a ubiquinone + H+ (PROTON_CCO-CYTOSOL) => NAD+ + an ubiquinol
   Genes: KUM58485.1

90. no name ENZRXN0-7780
   a DNA containing an apurinic/apyrimidinic site <=> a 5'-phospho-[DNA] + H+ (PROTON_CCO-CYTOSOL) + a 3'-terminal unsaturated sugar
   Genes: KUM60206.1

91. no name ENZRXN-24989
   ATP (ATP_CCO-CYTOSOL) + a [DNA]-3'-hydroxyl + a 5'-phospho-[DNA] => AMP + diphosphate + DNAn
   Genes: KUM62703.1

92. no name ENZRXN-19289
   molybdate + H+ (PROTON_CCO-CYTOSOL) + molybdopterin adenine dinucleotide => H2O + AMP + MoO2-molybdopterin cofactor
   Genes: KUM67000.1

93. no name CINNAMYL-ALCOHOL-DEHYDROGENASE-RXN
   NADP+ + cinnamyl alcohol <=> H+ (PROTON_CCO-CYTOSOL) + cinnamaldehyde + NADPH
   Genes: KUM55656.1 or KUM62345.1 or KUM63756.1

94. no name ENZRXN3O-943
   NADPH + L-2-aminoadipate + ATP (ATP_CCO-CYTOSOL) + H+ (PROTON_CCO-CYTOSOL) => AMP + diphosphate + NADP+ + (S)-2-amino-6-oxohexanoate

95. L-2-aminoadipate-6-semialdehyde:NADP+ 6-oxidoreductase
   NADP+ + H2O + (S)-2-amino-6-oxohexanoate => NADPH + L-2-aminoadipate
   Genes: KUM66312.1

96. no name ENZRXN-24228
   isopenicillin N + H2O + phenylacetyl-CoA <=> CoA + H+ (PROTON_CCO-CYTOSOL) + penicillin G + L-2-aminoadipate
   Genes: KUM64671.1

97. no name _3.6.1.24-RXN
   H2O + a p-nitrophenyl 5'-nucleotide <=> 2 H+ (PROTON_CCO-CYTOSOL) + a nucleoside 5'-monophosphate + 4-nitrophenol
   Genes: KUM59444.1 or KUM64595.1 or KUM64602.1 or KUM64986.1 or KUM66352.1

98. no name TARTRATE-DECARBOXYLASE-RXN
   L-tartrate + H+ (PROTON_CCO-CYTOSOL) <=> CO2 + D-glycerate
   Genes: KUM58677.1 or KUM62458.1

99. no name ENZRXN0-2481
   ethyl-2-methylacetoacetate + NADPH + H+ (PROTON_CCO-CYTOSOL) => NADP+ + ethyl-(2R)-methyl-(3S)-hydroxybutanoate
   Genes: KUM59265.1

100. no name ENZRXN0-7867
   ATP (ATP_CCO-CYTOSOL) + an N6-L-threonylcarbamoyladenine37 in tRNA <=> H+ (PROTON_CCO-CYTOSOL) + phosphate (Pi_CCO-CYTOSOL) + a cyclic N6-L-threonylcarbamoyladenosine 37 in tRNA + ADP (ADP_CCO-CYTOSOL)
   Genes: KUM64734.1

101. no name ENZRXN66-1226
   L(or D)-O-phosphoserine + H2O + H+ (PROTON_CCO-CYTOSOL) => serine + phosphate (Pi_CCO-CYTOSOL)
   Genes: KUM61844.1

102. phosphate/malate mitochondrial shuttle
   phosphate (Pi_CCO-MIT-LUM) + (S)-malate (MAL_CCO-CYTOSOL) <=> phosphate (Pi_CCO-CYTOSOL) + (S)-malate (MAL_CCO-MIT-LUM)
   Genes: KUM58923.1

103. fumarate hydration
   (S)-malate (MAL_CCO-MIT-LUM) <=> fumarate (FUM_CCO-MIT-LUM) + Water mitochondrion
   Genes: KUM66456.1

104. succinate:(acceptor) oxidoreductase
   FADH2 + fumarate (FUM_CCO-MIT-LUM) => FAD (FAD_CCO-MIT-LUM) + succinate (SUC_CCO-MIT-LUM)
   Genes: KUM59471.1

105. acyl-CoA dehydrogenase
   FAD (FAD_CCO-MIT-LUM) + palmitoyl-CoA (PALMITYL-COA_CCO-MIT-LUM) => FADH2 + trans-hexadec-2-enoyl-CoA
   Genes: KUM56543.1 or KUM56545.1 or KUM57987.1

106. acyl-CoA dehydrogenase
   FAD (FAD_CCO-MIT-LUM) + pentadecanoyl-CoA (CPD-14724_CCO-MIT-LUM) => FADH2 + trans-pentadec-2-enoyl-CoA
   Genes: KUM56543.1 or KUM56545.1 or KUM57987.1

107. enoyl-CoA hydratase
   Water mitochondrion + trans-pentadec-2-enoyl-CoA <=> 3-hydroxypentadecanoyl-CoA
   Genes: KUM60236.1

108. 3-hydroxyacyl-CoA dehydrogenase
   3-hydroxypentadecanoyl-CoA + NAD+ => 3-oxopentadecanoyl-CoA + NADH
   Genes: KUM64561.1

109. 3-ketoacyl-CoA thiolase
   3-oxopentadecanoyl-CoA + CoA => 6-trans-tridecenoyl-CoA (CPD-15651_CCO-MIT-LUM) + acetyl-CoA
   Genes: KUM55635.1 or KUM58838.1

110. carnitine O-acetyltransferase
   6-trans-tridecenoyl-CoA (CPD-15651_CCO-MIT-LUM) + L-carnitine (CARNITINE_CCO-MIT-LUM) <=> CoA + tridecanoylcarnitine (C130CAR_CCO-MIT-LUM)
   Genes: KUM63161.1

111. acyl-CoA dehydrogenase
   FAD (FAD_CCO-MIT-LUM) + 6-trans-tridecenoyl-CoA (CPD-15651_CCO-MIT-LUM) => 2-trans-6-trans-tridecadienoyl-CoA + FADH2
   Genes: KUM56543.1 or KUM56545.1 or KUM57987.1

112. enoyl-CoA hydratase
   Water mitochondrion + 2-trans-6-trans-tridecadienoyl-CoA <=> (3R)-hydroxy, 6-trans-tridecenoyl-CoA
   Genes: KUM60236.1

113. 3-hydroxyacyl-CoA dehydrogenase
   (3R)-hydroxy, 6-trans-tridecenoyl-CoA + NAD+ => 6-trans-3-oxo-tridecenoyl-CoA + NADH
   Genes: KUM64561.1

114. 3-ketoacyl-CoA thiolase
   6-trans-3-oxo-tridecenoyl-CoA + CoA => acetyl-CoA + 3-trans-undecenoyl-CoA
   Genes: KUM55635.1 or KUM58838.1

115. acyl-CoA dehydrogenase
   FAD (FAD_CCO-MIT-LUM) + 3-trans-undecenoyl-CoA => FADH2 + 2-trans-undecenoyl-CoA
   Genes: KUM56543.1 or KUM56545.1 or KUM57987.1

116. enoyl-CoA hydratase
   Water mitochondrion + 2-trans-undecenoyl-CoA <=> (3R)-hydroxy-undecanoyl-CoA
   Genes: KUM60236.1

117. 3-hydroxyacyl-CoA dehydrogenase
   NAD+ + (3R)-hydroxy-undecanoyl-CoA => NADH + 3-oxoundecanoyl-CoA
   Genes: KUM64561.1

118. 3-ketoacyl-CoA thiolase
   3-oxoundecanoyl-CoA + CoA => nonanoyl-CoA + acetyl-CoA
   Genes: KUM55635.1 or KUM58838.1

119. acyl-CoA dehydrogenase
   FAD (FAD_CCO-MIT-LUM) + nonanoyl-CoA => 2-trans-nonenoyl-CoA + FADH2
   Genes: KUM56543.1 or KUM56545.1 or KUM57987.1

120. enoyl-CoA hydratase
   2-trans-nonenoyl-CoA + Water mitochondrion <=> (3R)-hydroxy-nonanoyl-CoA
   Genes: KUM60236.1

121. 3-hydroxyacyl-CoA dehydrogenase
   (3R)-hydroxy-nonanoyl-CoA + NAD+ => 3-oxononanoyl-CoA + NADH
   Genes: KUM64561.1

122. 3-ketoacyl-CoA thiolase
   CoA + 3-oxononanoyl-CoA => heptanoyl-CoA (CPD-14432_CCO-MIT-LUM) + acetyl-CoA
   Genes: KUM55635.1 or KUM58838.1

123. carnitine O-acetyltransferase
   heptanoyl-CoA (CPD-14432_CCO-MIT-LUM) + L-carnitine (CARNITINE_CCO-MIT-LUM) <=> heptanoylcarnitine (C70CAR_CCO-MIT-LUM) + CoA
   Genes: KUM63161.1

124. acyl-CoA dehydrogenase
   FAD (FAD_CCO-MIT-LUM) + heptanoyl-CoA (CPD-14432_CCO-MIT-LUM) => trans-hept-2-enoyl-CoA + FADH2
   Genes: KUM56543.1 or KUM56545.1 or KUM57987.1

125. enoyl-CoA hydratase
   trans-hept-2-enoyl-CoA + Water mitochondrion <=> 3-hydroxy-heptanoyl-CoA
   Genes: KUM60236.1

126. 3-hydroxyacyl-CoA dehydrogenase
   NAD+ + 3-hydroxy-heptanoyl-CoA => NADH + 3-oxoheptanoyl-CoA
   Genes: KUM64561.1

127. 3-ketoacyl-CoA thiolase
   CoA + 3-oxoheptanoyl-CoA => acetyl-CoA + pentanoyl-CoA
   Genes: KUM55635.1 or KUM58838.1

128. carnitine O-acetyltransferase
   L-carnitine (CARNITINE_CCO-MIT-LUM) + pentanoyl-CoA <=> CoA + pentanoylcarnitine (C50CAR_CCO-MIT-LUM)
   Genes: KUM63161.1

129. acyl-CoA dehydrogenase
   FAD (FAD_CCO-MIT-LUM) + pentanoyl-CoA => FADH2 + trans-pent-2-enoyl-CoA
   Genes: KUM56543.1 or KUM56545.1 or KUM57987.1

130. enoyl-CoA hydratase
   trans-pent-2-enoyl-CoA + Water mitochondrion <=> 3-hydroxy-pentanoyl-CoA
   Genes: KUM60236.1

131. 3-hydroxyacyl-CoA dehydrogenase
   3-hydroxy-pentanoyl-CoA + NAD+ => 3-oxopentanoyl-CoA + NADH
   Genes: KUM64561.1

132. carnitine O-acetyltransferase
   nonanoyl-CoA + L-carnitine (CARNITINE_CCO-MIT-LUM) <=> nonanoylcarnitine (C90CAR_CCO-MIT-LUM) + CoA
   Genes: KUM63161.1

133. carnitine O-acetyltransferase
   3-trans-undecenoyl-CoA + L-carnitine (CARNITINE_CCO-MIT-LUM) <=> CoA + undecanoylcarnitine (C110CAR_CCO-MIT-LUM)
   Genes: KUM63161.1

134. acyl-CoA dehydrogenase
   butanoyl-CoA + FAD (FAD_CCO-MIT-LUM) => FADH2 + crotonyl-CoA
   Genes: KUM56543.1 or KUM56545.1 or KUM57987.1

135. butanoyl-CoA:oxygen 2-oxidoreductase
   FADH2 + crotonyl-CoA => butanoyl-CoA + FAD (FAD_CCO-MIT-LUM)
   Genes: KUM66228.1

136. carnitine O-acetyltransferase
   L-carnitine (CARNITINE_CCO-MIT-LUM) + butanoyl-CoA <=> butyrylcarnitine (C4CAR_CCO-MIT-LUM) + CoA
   Genes: KUM63161.1

137. choline dehydrogenase
   FAD (FAD_CCO-MIT-LUM) + choline (CHOLINE_CCO-CYTOSOL) => FADH2 + betaine aldehyde
   Genes: KUM56281.1 or KUM61638.1 or KUM63964.1

138. acyl-CoA dehydrogenase
   decanoyl-CoA (CPD-10267_CCO-MIT-LUM) + FAD (FAD_CCO-MIT-LUM) => FADH2 + trans-dec-2-enoyl-CoA
   Genes: KUM56543.1 or KUM56545.1 or KUM57987.1

139. glutaryl-CoA:(acceptor) 2,3-oxidoreductase (decarboxylating)
   FAD (FAD_CCO-MIT-LUM) + glutaryl-CoA => FADH2 + crotonyl-CoA + CO2 mitochondrial
   Genes: KUM61312.1

140. acyl-CoA dehydrogenase
   heptadecanoyl-CoA (CPD-14723_CCO-MIT-LUM) + FAD (FAD_CCO-MIT-LUM) => 10-trans-heptadecenoyl-CoA + FADH2
   Genes: KUM56543.1 or KUM56545.1 or KUM57987.1

141. enoyl-CoA hydratase
   Water mitochondrion + 10-trans-heptadecenoyl-CoA <=> 3-hydroxyheptadecanoyl-CoA
   Genes: KUM60236.1

142. 3-hydroxyacyl-CoA dehydrogenase
   3-hydroxyheptadecanoyl-CoA + NAD+ => 3-oxoheptadecanoyl-CoA + NADH
   Genes: KUM64561.1

143. 3-ketoacyl-CoA thiolase
   CoA + 3-oxoheptadecanoyl-CoA => acetyl-CoA + pentadecanoyl-CoA (CPD-14724_CCO-MIT-LUM)
   Genes: KUM55635.1 or KUM58838.1

144. carnitine O-acetyltransferase
   L-carnitine (CARNITINE_CCO-MIT-LUM) + pentadecanoyl-CoA (CPD-14724_CCO-MIT-LUM) <=> CoA + pentadecanoylcarnitine (C150CAR_CCO-MIT-LUM)
   Genes: KUM63161.1

145. acyl-CoA dehydrogenase
   FAD (FAD_CCO-MIT-LUM) + stearoyl-CoA (STEAROYL-COA_CCO-MIT-LUM) => FADH2 + trans-octadec-2-enoyl-CoA
   Genes: KUM56543.1 or KUM56545.1 or KUM57987.1

146. enoyl-CoA hydratase
   Water mitochondrion + trans-octadec-2-enoyl-CoA <=> (S)-3-hydroxy-stearoyl-CoA
   Genes: KUM60236.1

147. 3-hydroxyacyl-CoA dehydrogenase
   NAD+ + (S)-3-hydroxy-stearoyl-CoA => 3-oxo-stearoyl-CoA + NADH
   Genes: KUM64561.1

148. 3-ketoacyl-CoA thiolase
   3-oxo-stearoyl-CoA + CoA => acetyl-CoA + palmitoyl-CoA (PALMITYL-COA_CCO-MIT-LUM)
   Genes: KUM55635.1 or KUM58838.1

149. acyl-CoA dehydrogenase
   lauroyl-CoA (LAUROYLCOA-CPD_CCO-MIT-LUM) + FAD (FAD_CCO-MIT-LUM) => trans-dodec-2-enoyl-CoA + FADH2
   Genes: KUM56543.1 or KUM56545.1 or KUM57987.1

150. enoyl-CoA hydratase
   Water mitochondrion + trans-dodec-2-enoyl-CoA <=> (S)-3-hydroxydodecanoyl-CoA
   Genes: KUM60236.1

151. 3-hydroxyacyl-CoA dehydrogenase
   NAD+ + (S)-3-hydroxydodecanoyl-CoA => 3-oxododecanoyl-CoA + NADH
   Genes: KUM64561.1

152. 3-ketoacyl-CoA thiolase
   3-oxododecanoyl-CoA + CoA => acetyl-CoA + decanoyl-CoA (CPD-10267_CCO-MIT-LUM)
   Genes: KUM55635.1 or KUM58838.1

153. carnitine O-acetyltransferase
   decanoyl-CoA (CPD-10267_CCO-MIT-LUM) + L-carnitine (CARNITINE_CCO-MIT-LUM) <=> CoA + decanoylcarnitine (C10CAR_CCO-MIT-LUM)
   Genes: KUM63161.1

154. (S)-2-methylbutanoyl-CoA:acceptor 2,3-oxidoreductase
   2-methylbutanoyl-CoA + FAD (FAD_CCO-MIT-LUM) => (E)-2-methylcrotonoyl-CoA + FADH2
   Genes: KUM66228.1

155. N,N-dimethylglycine oxidase
   dimethylglycine + FAD (FAD_CCO-MIT-LUM) + Water mitochondrion => sarcosine + FADH2 + formaldehyde
   Genes: KUM65151.1

156. FAD mitochondrial permease
   FAD (FAD_CCO-CYTOSOL) <=> FAD (FAD_CCO-MIT-LUM)
   Genes: KUM56350.1

157. acyl-CoA dehydrogenase
   FAD (FAD_CCO-MIT-LUM) + icosanoyl-CoA (CPD-9965_CCO-MIT-LUM) => FADH2 + trans-C20-2-enoyl-CoA
   Genes: KUM56543.1 or KUM56545.1 or KUM57987.1

158. enoyl-CoA hydratase
   Water mitochondrion + trans-C20-2-enoyl-CoA <=> 3-hydroxyicosanoyl-CoA
   Genes: KUM60236.1

159. 3-hydroxyacyl-CoA dehydrogenase
   3-hydroxyicosanoyl-CoA + NAD+ => NADH + 3-oxoicosanoyl-CoA
   Genes: KUM64561.1

160. 3-ketoacyl-CoA thiolase
   3-oxoicosanoyl-CoA + CoA => stearoyl-CoA (STEAROYL-COA_CCO-MIT-LUM) + acetyl-CoA
   Genes: KUM55635.1 or KUM58838.1

161. carnitine O-acetyltransferase
   L-carnitine (CARNITINE_CCO-MIT-LUM) + stearoyl-CoA (STEAROYL-COA_CCO-MIT-LUM) <=> CoA + stearoylcarnitine (C180CAR_CCO-MIT-LUM)
   Genes: KUM63161.1

162. proline dehydrogenase
   L-proline (PRO_CCO-MIT-LUM) + FAD (FAD_CCO-MIT-LUM) => FADH2 + (S)-1-pyrroline-5-carboxylate
   Genes: KUM60966.1

163. acyl-CoA dehydrogenase
   FAD (FAD_CCO-MIT-LUM) + hexanoyl-CoA (HEXANOYL-COA_CCO-MIT-LUM) => trans-hex-2-enoyl-CoA + FADH2
   Genes: KUM56543.1 or KUM56545.1 or KUM57987.1

164. enoyl-CoA hydratase
   Water mitochondrion + trans-hex-2-enoyl-CoA <=> (S)-3-hydroxyhexanoyl-CoA
   Genes: KUM60236.1

165. acyl-CoA dehydrogenase
   FAD (FAD_CCO-MIT-LUM) + octanoyl-CoA (CPD-196_CCO-MIT-LUM) => FADH2 + trans-oct-2-enoyl-CoA
   Genes: KUM56543.1 or KUM56545.1 or KUM57987.1

166. malate/succinate mitochondrial shuttle
   succinate (SUC_CCO-MIT-LUM) + (S)-malate (MAL_CCO-CYTOSOL) <=> (S)-malate (MAL_CCO-MIT-LUM) + succinate (SUC_CCO-CYTOSOL)
   Genes: KUM58923.1

167. citrate/malate mitochondrial shuttle
   citrate (CIT_CCO-MIT-LUM) + (S)-malate (MAL_CCO-CYTOSOL) <=> citrate (CIT_CCO-CYTOSOL) + (S)-malate (MAL_CCO-MIT-LUM)
   Genes: KUM63926.1

168. citrate/isocitrate mitochondrial shuttle
   citrate (CIT_CCO-CYTOSOL) + D-threo-isocitrate (THREO-DS-ISO-CITRATE_CCO-MIT-LUM) <=> D-threo-isocitrate (THREO-DS-ISO-CITRATE_CCO-CYTOSOL) + citrate (CIT_CCO-MIT-LUM)
   Genes: KUM63926.1

169. no name ACONITATEDEHYDR-ENZRXN
   citrate (CIT_CCO-MIT-LUM) <=> Water mitochondrion + cis-aconitate
   Genes: KUM60259.1

170. cis-aconitate hydratase
   cis-aconitate + Water mitochondrion <=> D-threo-isocitrate (THREO-DS-ISO-CITRATE_CCO-MIT-LUM)
   Genes: KUM63485.1 or KUM65022.1

171. no name ENZRXN66-2686
   D-threo-isocitrate (THREO-DS-ISO-CITRATE_CCO-MIT-LUM) + NAD+ => CO2 mitochondrial + 2-oxoglutarate + NADH
   Genes: KUM64498.1 and KUM57793.1

172. 2-oxoglutarate:[dihydrolipoyllysine-residue succinyltransferase]-lipoyllysine 2-oxidoreductase (decarboxylating, acceptor-succinylating)
   2-oxoglutarate + lipoamide-[enzyme] => CO2 mitochondrial + a [2-oxoglutarate dehydrogenase E2 protein] N6-S-succinyldihydrolipoyl-L-lysine
   Genes: KUM61596.1

173. succinyl-CoA:enzyme N6-(dihydrolipoyl)lysine S-succinyltransferase
   a [2-oxoglutarate dehydrogenase E2 protein] N6-S-succinyldihydrolipoyl-L-lysine + CoA => succinyl-CoA + dihydrolipoamide-[enzyme]
   Genes: KUM63914.1

174. dihydrolipoamide:NAD+ oxidoreductase
   NAD+ + dihydrolipoamide-[enzyme] => lipoamide-[enzyme] + NADH
   Genes: KUM59405.1

175. 3-methyl-2-oxobutanoate:[dihydrolipoyllysine-residue (2-methylpropanoyl)transferase] lipoyllysine 2-oxidoreductase (decarboxylating, acceptor-2-methylpropanoylating)
   3-methyl-2-oxobutanoate + lipoamide-[enzyme] => CO2 mitochondrial + an [apo BCAA dehydrogenase E2 protein] N6-S-[2-methylpropanoyl]dihydrolipoyl-L-lysine
   Genes: KUM61108.1

176. 2-methylpropanoyl-CoA:enzyme N6-(dihydrolipoyl)lysine S-(2-methylpropanoyl)transferase
   an [apo BCAA dehydrogenase E2 protein] N6-S-[2-methylpropanoyl]dihydrolipoyl-L-lysine + CoA => isobutanoyl-CoA + dihydrolipoamide-[enzyme]
   Genes: KUM60216.1

177. enzyme N6-(dihydrolipoyl)lysine:NAD+ oxidoreductase
   dihydrolipoamide-[enzyme] + NAD+ => NADH + lipoamide-[enzyme]
   Genes: KUM59405.1

178. (S)-3-methyl-2-oxopentanoate:[dihydrolipoyllysine-residue (2-methylpropanoyl)transferase] lipoyllysine 2-oxidoreductase (decarboxylating, acceptor-2-methylpropanoylating)
   (S)-3-methyl-2-oxopentanoate + lipoamide-[enzyme] => CO2 mitochondrial + an [apo BCAA dehydrogenase E2 protein] N6-S-[2-methylbutanoyl]dihydrolipoyl-L-lysine
   Genes: KUM61108.1

179. (S)-2-methylbutanoyl-CoA:enzyme N6-(dihydrolipoyl)lysine S-(2-methylbutanoyl)transferase
   an [apo BCAA dehydrogenase E2 protein] N6-S-[2-methylbutanoyl]dihydrolipoyl-L-lysine + CoA => dihydrolipoamide-[enzyme] + 2-methylbutanoyl-CoA
   Genes: KUM60216.1

180. 2-oxobutanoate:[dihydrolipoyllysine-residue propionyltransferase]-lipoyllysine 2-oxidoreductase (decarboxylating, acceptor-propionylating)
   lipoamide-[enzyme] + 2-oxobutanoate => CO2 mitochondrial + S-propionyldihydrolipoamide-[enzyme]
   Genes: KUM61596.1

181. propionyl-CoA:enzyme N6-(dihydrolipoyl)lysine S-propionyltransferase
   S-propionyldihydrolipoamide-[enzyme] + CoA => propanoyl-CoA + dihydrolipoamide-[enzyme]
   Genes: KUM63914.1

182. carnitine O-acetyltransferase
   L-carnitine (CARNITINE_CCO-MIT-LUM) + propanoyl-CoA <=> CoA + an O-acyl-L-carnitine (O-Acyl-L-Carnitines_CCO-MIT-LUM)
   Genes: KUM63161.1

183. propionylcarnitine/carnitine mitochondrial shuttle
   an O-acyl-L-carnitine (O-Acyl-L-Carnitines_CCO-CYTOSOL) + L-carnitine (CARNITINE_CCO-MIT-LUM) <=> an O-acyl-L-carnitine (O-Acyl-L-Carnitines_CCO-MIT-LUM) + L-carnitine (CARNITINE_CCO-CYTOSOL)
   Genes: KUM62281.1

184. carnitine O-acetyltransferase
   L-carnitine (CARNITINE_CCO-CYTOSOL) + nonanoyl-CoA <=> CoA + nonanoylcarnitine (C90CAR_CCO-CYTOSOL)
   Genes: KUM57123.1

185. nonanoylcarnitine/carnitine mitochondrial shuttle
   L-carnitine (CARNITINE_CCO-MIT-LUM) + nonanoylcarnitine (C90CAR_CCO-CYTOSOL) => L-carnitine (CARNITINE_CCO-CYTOSOL) + nonanoylcarnitine (C90CAR_CCO-MIT-LUM)
   Genes: KUM62281.1

186. no name CARNITINE-O-OCTANOYLTRANSFERASE-RXN
   L-carnitine (CARNITINE_CCO-CYTOSOL) + octanoyl-CoA (CPD-196_CCO-CYTOSOL) <=> L-octanoylcarnitine + CoA
   Genes: KUM57123.1 or KUM62281.1 or KUM63161.1

187. carnitine O-acetyltransferase
   L-carnitine (CARNITINE_CCO-CYTOSOL) + 6-trans-tridecenoyl-CoA (CPD-15651_CCO-CYTOSOL) <=> CoA + tridecanoylcarnitine (C130CAR_CCO-CYTOSOL)
   Genes: KUM57123.1

188. tridecanoylcarnitine/carnitine mitochondrial shuttle
   tridecanoylcarnitine (C130CAR_CCO-CYTOSOL) + L-carnitine (CARNITINE_CCO-MIT-LUM) => tridecanoylcarnitine (C130CAR_CCO-MIT-LUM) + L-carnitine (CARNITINE_CCO-CYTOSOL)
   Genes: KUM62281.1

189. carnitine O-acetyltransferase
   3-trans-undecenoyl-CoA + L-carnitine (CARNITINE_CCO-CYTOSOL) <=> undecanoylcarnitine (C110CAR_CCO-CYTOSOL) + CoA
   Genes: KUM57123.1

190. undecanoylcarnitine/carnitine mitochondrial shuttle
   L-carnitine (CARNITINE_CCO-MIT-LUM) + undecanoylcarnitine (C110CAR_CCO-CYTOSOL) => undecanoylcarnitine (C110CAR_CCO-MIT-LUM) + L-carnitine (CARNITINE_CCO-CYTOSOL)
   Genes: KUM62281.1

191. carnitine O-acetyltransferase
   L-carnitine (CARNITINE_CCO-CYTOSOL) + stearoyl-CoA (STEAROYL-COA_CCO-CYTOSOL) <=> stearoylcarnitine (C180CAR_CCO-CYTOSOL) + CoA
   Genes: KUM57123.1

192. stearoylcarnitine/carnitine mitochondrial shuttle
   stearoylcarnitine (C180CAR_CCO-CYTOSOL) + L-carnitine (CARNITINE_CCO-MIT-LUM) => L-carnitine (CARNITINE_CCO-CYTOSOL) + stearoylcarnitine (C180CAR_CCO-MIT-LUM)
   Genes: KUM62281.1

193. carnitine O-acetyltransferase
   pentanoyl-CoA + L-carnitine (CARNITINE_CCO-CYTOSOL) <=> CoA + pentanoylcarnitine (C50CAR_CCO-CYTOSOL)
   Genes: KUM57123.1

194. pentanoylcarnitine/carnitine mitochondrial shuttle
   L-carnitine (CARNITINE_CCO-MIT-LUM) + pentanoylcarnitine (C50CAR_CCO-CYTOSOL) => pentanoylcarnitine (C50CAR_CCO-MIT-LUM) + L-carnitine (CARNITINE_CCO-CYTOSOL)
   Genes: KUM62281.1